(R,R)-butane-2,3-diol biosynthesis in [Clostridium] aminophilum

Class: Polyol metabolism. Proteins placed by automatic annotation (unreviewed entries).

Sub-pathway: (R,R)-butane-2,3-diol from pyruvate
Step 2 of 3: acetolactate decarboxylase (EC 4.1.1.5). Genes: SAMN04487771_102016 (A0A1I0ER93)
  (2S)-2-acetolactate + H(+) = (R)-acetoin + CO2 [RHEA:21580]
